MapMan bin: Photosynthesis > photophosphorylation > ATP synthase complex > membrane CF0 subcomplex > subunit c
Species: Arabidopsis thaliana
Database: MapMan bin assignment (PLAZA 5.0)
Identifier: 1.1.9.1.4
Parent bin: Photosynthesis > photophosphorylation > ATP synthase complex > membrane CF0 subcomplex

Genes assigned to this bin (1):
- atpH (ATP synthase CF0 C subunit)
